Propanoyl-CoA degradation in Stakelama tenebrarum

Class: Metabolic intermediate metabolism. Proteins placed by automatic annotation (unreviewed entries).

Sub-pathway: succinyl-CoA from propanoyl-CoA
Step 1 of 3: propionyl-CoA carboxylase (EC 6.4.1.3). Genes: G5C33_10700 (A0A6G6Y6J4)
  propanoyl-CoA + hydrogencarbonate + ATP = (S)-methylmalonyl-CoA + ADP + phosphate + H(+) [RHEA:23720]
